Organism: Arabidopsis thaliana
Source: MapMan bin assignment (MapMan store resource 532)

Genes assigned to this bin (1):
- IBR3 (acyl-CoA dehydrogenase-like protein)

MapMan bin: Lipid metabolism > fatty acid metabolism > fatty acid degradation > alternative beta-oxidation > monofunctionial hydroxyacyl-CoA dehydrogenase
Identifier: 5.1.9.3.2
Parent bin: Lipid metabolism > fatty acid metabolism > fatty acid degradation > alternative beta-oxidation
